Acetyl-CoA biosynthesis in Turneriella parva DSM 21527

Class: Metabolic intermediate biosynthesis. Proteins placed by automatic annotation (unreviewed entries).

Sub-pathway: acetyl-CoA from acetate
Step 1 of 2: acetate kinase (EC 2.7.2.1). Genes: ackA (Turpa_0644, I4B1Y9)
  acetate + ATP = acetyl phosphate + ADP [RHEA:11352]
